Cholesterol metabolism in Flavonifractor plautii ERR1022420
Subsystem of AGORA2 Flavonifractor plautii ERR1022420, a genome-scale metabolic model of Flavonifractor plautii ERR1022420, version 2.01. It holds 4 reactions and 6 genes.

- Dimethylallyl diphosphate + Isopentenyl diphosphate => Geranyl diphosphate + Diphosphate in the cytosol. Dimethylallyltranstransferase (EC 2.5.1.1), encoded by unknown genes and (ERR1022420.contigs.RAST.CDS.5565 or ERR1022420.contigs.RAST.CDS.6603).
- Geranyl diphosphate + Isopentenyl diphosphate => Farnesyl diphosphate + Diphosphate in the cytosol. Geranyltranstransferase (EC 2.5.1.10), encoded by (ERR1022420.contigs.RAST.CDS.5565 or ERR1022420.contigs.RAST.CDS.6603) and unknown genes.
- Farnesyl diphosphate + Isopentenyl diphosphate => 2-trans,6-trans,10-trans-geranylgeranyl diphosphate(3-) + Diphosphate in the cytosol. Farnesyltranstransferase (EC 2.5.1.29), encoded by ERR1022420.contigs.RAST.CDS.3825 or ERR1022420.contigs.RAST.CDS.4832.
- Farnesyl diphosphate + Isopentenyl diphosphate => Diphosphate + trans,trans,cis-Geranylgeranyl diphosphate in the cytosol. Farnesyltranstransferase (Trans, Trans, Cis-Geranylgeranyl Diphosphate-Generating) (EC 2.5.1.-), encoded by ERR1022420.contigs.RAST.CDS.4094 or ERR1022420.contigs.RAST.CDS.2825.